Organism: Vibrio scophthalmi. Proteins placed by automatic annotation (unreviewed entries).

Sub-pathway: sn-glycerol 3-phosphate from glycerol
Step 1 of 1: glycerol kinase (EC 2.7.1.30). Genes: glpK (VSVS05_03421, A0A1C7FHI6)
  glycerol + ATP = sn-glycerol 3-phosphate + ADP + H(+) [RHEA:21644]

Pathway: glycerol degradation via glycerol kinase pathway (polyol metabolism) in Vibrio scophthalmi.
